FAD biosynthesis in Paracoccus litorisediminis

Class: Cofactor biosynthesis. Proteins placed by automatic annotation (unreviewed entries).

Sub-pathway: FAD from FMN
Step 1 of 1: FAD synthase (EC 2.7.7.2); riboflavin kinase (EC 2.7.1.26). Genes: GL300_15950 (A0A844HNT0)
  FMN + ATP + H(+) = FAD + diphosphate [RHEA:17237]
  riboflavin + ATP = FMN + ADP + H(+) [RHEA:14357]
